EMBL GEMs Asaia bogorensis NBRC 16594: Phosphate and sulfur
Organism: Asaia bogorensis NBRC 16594
7 reactions and 1 gene.
The model file names no subsystems; reactions are grouped by the subsystem or pathway that their identifiers have in BiGG, VMH, KEGG or MetaCyc, so a group may be only a fragment of its pathway.

1. FMN dependent monooxygenase  ethanesulfonate
   O2 + Ethanesulfonate + Flavin mononucleotide reduced => Acetaldehyde + FMN + H+ + H2O + Sulfite  (cytosol)
   Genes: ssuD [WP_083510839_1]

2. FmnRD dependent monooxygenase  methanesulfonate
   Methanesulfonate + O2 + Flavin mononucleotide reduced => Formaldehyde + FMN + H+ + H2O + Sulfite  (cytosol)
   Genes: ssuD [WP_083510839_1]

3. FMN dependent monooxygenase  butanesulfonate
   O2 + Butanesulfonate + Flavin mononucleotide reduced => Butanal + FMN + H+ + H2O + Sulfite  (cytosol)
   Genes: ssuD [WP_083510839_1]

4. FMN dependent monooxygenase  hexanesulfonate
   O2 + Flavin mononucleotide reduced + Hexanesulfonate => FMN + H+ + H2O + Sulfite + Hexanal  (cytosol)
   Genes: ssuD [WP_083510839_1]

5. FMN dependent monooxygenase  taurine
   O2 + Taurine + Flavin mononucleotide reduced => FMN + H+ + H2O + Sulfite + Aminoacetaldehyde  (cytosol)
   Genes: ssuD [WP_083510839_1]

6. FMN dependent monooxygenase  sulfoacetate
   O2 + Flavin mononucleotide reduced + Sulfoacetate => FMN + Glyoxylate + H+ + H2O + Sulfite  (cytosol)
   Genes: ssuD [WP_083510839_1]

7. FMN dependent monooxygenase  isethionate
   O2 + Flavin mononucleotide reduced + Isethionate => FMN + Glycolaldehyde + H+ + H2O + Sulfite  (cytosol)
   Genes: ssuD [WP_083510839_1]